Pathway: Arginine biosynthesis - Effusibacillus dendaii
KEGG pathway eff00220
Organism: Effusibacillus dendaii (Prokaryotes > Bacteria > Bacilli > Effusibacillus)
Genes are placed on KEGG's reference pathway by orthology. The organism may not use every step.
Class: Metabolism > Amino acid metabolism

Ornithine biosynthesis, glutamate => ornithine (module M00028, complete in this genome)
1) L-Glutamate => N-Acetyl-L-glutamate. Acetyl-CoA + L-Glutamate <=> CoA + N-Acetyl-L-glutamate (R00259, EC 2.3.1.1). Catalysed by amino-acid N-acetyltransferase: skT53_28870; glutamate N-acetyltransferase / amino-acid N-acetyltransferase: argJ (skT53_28830).
2) N-Acetyl-L-glutamate => N-Acetyl-L-glutamate 5-phosphate. ATP + N-Acetyl-L-glutamate <=> ADP + N-Acetyl-L-glutamate 5-phosphate (R02649, EC 2.7.2.8). Catalysed by acetylglutamate kinase: skT53_28840.
3) N-Acetyl-L-glutamate 5-phosphate => N-Acetyl-L-glutamate 5-semialdehyde. N-Acetyl-L-glutamate 5-semialdehyde + Orthophosphate + NADP+ <=> N-Acetyl-L-glutamate 5-phosphate + NADPH + H+ (R03443, EC 1.2.1.38). Catalysed by N-acetyl-gamma-glutamyl-phosphate reductase: argC (skT53_28820).
4) N-Acetyl-L-glutamate 5-semialdehyde => N-Acetylornithine. N-Acetylornithine + 2-Oxoglutarate <=> N-Acetyl-L-glutamate 5-semialdehyde + L-Glutamate (R02283, EC 2.6.1.11). Catalysed by acetylornithine/N-succinyldiaminopimelate aminotransferase: argD_1 (skT53_28850).
5) N-Acetylornithine <=> L-Ornithine. N-Acetylornithine + L-Glutamate <=> L-Ornithine + N-Acetyl-L-glutamate (R02282, EC 2.3.1.35). Catalysed by glutamate N-acetyltransferase / amino-acid N-acetyltransferase: argJ.

Arginine biosynthesis, ornithine => arginine (module M00844, complete in this genome)
1) Carbamoyl phosphate + L-Ornithine => L-Citrulline. Carbamoyl phosphate + L-Ornithine <=> Orthophosphate + L-Citrulline (R01398, EC 2.1.3.3). Catalysed by ornithine carbamoyltransferase: argF (skT53_28930).
2) L-Citrulline + L-Aspartate => N-(L-Arginino)succinate. ATP + L-Citrulline + L-Aspartate <=> AMP + Diphosphate + N-(L-Arginino)succinate (R01954, EC 6.3.4.5). Catalysed by argininosuccinate synthase: argG (skT53_28940).
3) N-(L-Arginino)succinate => L-Arginine + Fumarate. N-(L-Arginino)succinate <=> Fumarate + L-Arginine (R01086, EC 4.3.2.1). Catalysed by argininosuccinate lyase: argH (skT53_28950).

Ornithine-ammonia cycle (module M00978, partly present)
1) Ammonia => L-Glutamine. ATP + L-Glutamate + Ammonia <=> ADP + Orthophosphate + L-Glutamine (R00253, EC 6.3.1.2). Catalysed by glutamine synthetase: skT53_07000, skT53_07010, glnA (skT53_07030).
2) L-Glutamine => Carbamoyl phosphate. 2 ATP + L-Glutamine + HCO3- + H2O <=> 2 ADP + Orthophosphate + L-Glutamate + Carbamoyl phosphate (R00575, EC 6.3.5.5). Catalysed by carbamoyl-phosphate synthase large subunit: pyrAB (skT53_10240), skT53_28920; carbamoyl-phosphate synthase small subunit: carA_1 (skT53_10250), carA_2 (skT53_28910).
3) Carbamoyl phosphate => L-Citrulline. Reaction R01398 (argF), as in step 1 of module M00844.
4) L-Citrulline => N-(L-Arginino)succinate. Reaction R01954 (argG), as in step 2 of module M00844.
5) N-(L-Arginino)succinate => L-Arginine. Reaction R01086 (argH), as in step 3 of module M00844.
6) L-Arginine => CO2 + Ammonia. Reaction R13308. No gene is listed for this step.

Further reactions
  L-Arginine => L-Ornithine + Urea. L-Arginine + H2O <=> L-Ornithine + Urea (R00551, EC 3.5.3.1). Catalysed by arginase: rocF (skT53_22780).
  L-Glutamate <=> Ammonia. L-Glutamate + NAD+ + H2O <=> 2-Oxoglutarate + Ammonia + NADH + H+ (R00243, EC 1.4.1.2). Catalysed by glutamate dehydrogenase: gudB (skT53_03400).
  L-Glutamine => Ammonia. L-Glutamine + H2O <=> L-Glutamate + Ammonia (R00256, EC 3.5.1.2, 6.3.5.5). Catalysed by carbamoyl-phosphate synthase large subunit: pyrAB, skT53_28920; carbamoyl-phosphate synthase small subunit: carA_1, carA_2; phosphoribosylformylglycinamidine synthase subunit PurQ / glutaminase: purQ (skT53_21390).
  Urea => Ammonia + HCO3-. Urea + 2 H2O <=> HCO3- + 2 Ammonia (R13420, EC 3.5.1.5). Catalysed by urease subunit alpha: ureC2 (skT53_01910); urease subunit gamma: ureA (skT53_01900).
  2-Oxoglutarate => L-Glutamate. L-Aspartate + 2-Oxoglutarate <=> Oxaloacetate + L-Glutamate (R00355, EC 2.6.1.1). Catalysed by aspartate aminotransferase: skT53_26140.

Modules complete in this genome
  Ornithine biosynthesis, glutamate => ornithine (M00028)
  Arginine biosynthesis, ornithine => arginine (M00844)
